Pyruvate metabolism in Pedobacter glucosidilyticus DSM 23534
Subsystem of EMBL GEMs Pedobacter glucosidilyticus DSM 23534, a genome-scale metabolic model of Pedobacter glucosidilyticus DSM 23534. It holds 7 reactions and 4 genes.
The model file names no subsystems; reactions are grouped by the subsystem or pathway that their identifiers have in BiGG, VMH, KEGG or MetaCyc, so a group may be only a fragment of its pathway.

1. Acetyl-CoA synthetase (ACS), EC 6.2.1.1
   Acetate + ATP + Coenzyme A => Acetyl-CoA + AMP + Diphosphate  (cytosol)
   Genes: WP_026902651.1

2. Phosphotransacetylase (PTAr), EC 2.3.1.8
   Acetyl-CoA + Phosphate <=> Acetyl phosphate + Coenzyme A  (cytosol)

3. Alcohol dehydrogenase (ethanol) (ALCD2x), EC 1.1.1.71
   Ethanol + Nicotinamide adenine dinucleotide <=> Acetaldehyde + H+ + Nicotinamide adenine dinucleotide - reduced  (cytosol)
   Genes: WP_026903135.1

4. Aldose reductase (acetol) (ALR3)
   Acetol + H+ + Nicotinamide adenine dinucleotide phosphate - reduced => (S)-Propane-1,2-diol + Nicotinamide adenine dinucleotide phosphate  (cytosol)

5. D-Lactaldehyde NAD+ oxidoreductase (glutathione-formylating) (LALDO)
   Reduced glutathione + D-Lactaldehyde + Nicotinamide adenine dinucleotide <=> H+ + (R)-S-Lactoylglutathione + Nicotinamide adenine dinucleotide - reduced  (cytosol)
   Genes: WP_026904895.1

6. D-lactate dehydrogenase (LDH_D), EC 1.1.1.28
   D-Lactate + Nicotinamide adenine dinucleotide <=> H+ + Nicotinamide adenine dinucleotide - reduced + Pyruvate  (cytosol)
   Genes: WP_026905210.1

7. Pyruvate synthase (POR5)
   Coenzyme A + 2 Flavodoxin semi oxidized + Pyruvate => Acetyl-CoA + CO2 + 2 Flavodoxin reduced + H+  (cytosol)